Pathway: Pyruvate metabolism - Oscillatoria nigro-viridis
KEGG pathway oni00620
Organism: Oscillatoria nigro-viridis (Prokaryotes > Bacteria > Cyanobacteriota > Phormidium)
The steps and any description are KEGG's general ones. This genome's genes are matched to them by orthology.
Class: Metabolism > Carbohydrate metabolism

Pyruvate oxidation, pyruvate => acetyl-CoA (module M00307, complete in this genome)
Step 1: Pyruvate + Thiamin diphosphate => 2-(alpha-Hydroxyethyl)thiamine diphosphate. Pyruvate + Thiamin diphosphate <=> 2-(alpha-Hydroxyethyl)thiamine diphosphate + CO2 (R00014, EC 1.2.4.1). Catalysed by pyruvate dehydrogenase E1 component subunit alpha: Osc7112_5125; pyruvate dehydrogenase E1 component subunit beta: Osc7112_1793.
Step 2: 2-(alpha-Hydroxyethyl)thiamine diphosphate + Enzyme N6-(lipoyl)lysine <=> [Dihydrolipoyllysine-residue acetyltransferase] S-acetyldihydrolipoyllysine + Thiamin diphosphate (R03270, EC 1.2.4.1). Catalysed by pyruvate dehydrogenase E1 component subunit alpha: Osc7112_5125; pyruvate dehydrogenase E1 component subunit beta: Osc7112_1793.
Step 3: [Dihydrolipoyllysine-residue acetyltransferase] S-acetyldihydrolipoyllysine <=> Acetyl-CoA + Enzyme N6-(dihydrolipoyl)lysine. Acetyl-CoA + Enzyme N6-(dihydrolipoyl)lysine <=> CoA + [Dihydrolipoyllysine-residue acetyltransferase] S-acetyldihydrolipoyllysine (R02569, EC 2.3.1.12). Catalysed by pyruvate dehydrogenase E2 component (dihydrolipoyllysine-residue acetyltransferase): Osc7112_6078.
  Alternative to steps 1-3: Pyruvate => Acetyl-CoA. Pyruvate + CoA + NAD+ <=> Acetyl-CoA + CO2 + NADH + H+ (R00209, EC 1.2.1.104). Catalysed by pyruvate dehydrogenase E1 component subunit alpha: Osc7112_5125; pyruvate dehydrogenase E1 component subunit beta: Osc7112_1793; dihydrolipoyl dehydrogenase: Osc7112_6179; pyruvate dehydrogenase E2 component (dihydrolipoyllysine-residue acetyltransferase): Osc7112_6078. Alternatively: 2 Reduced ferredoxin + Acetyl-CoA + CO2 + 2 H+ <=> 2 Oxidized ferredoxin + Pyruvate + CoA (R01196, EC 1.2.7.1). Catalysed by pyruvate-ferredoxin/flavodoxin oxidoreductase: Osc7112_1447. Alternatively: Pyruvate + CoA + Oxidized flavodoxin <=> Acetyl-CoA + CO2 + Reduced flavodoxin (R10866, EC 1.2.8.1). Catalysed by pyruvate-ferredoxin/flavodoxin oxidoreductase: Osc7112_1447.
Step 4: Enzyme N6-(dihydrolipoyl)lysine <=> Enzyme N6-(lipoyl)lysine. Enzyme N6-(dihydrolipoyl)lysine + NAD+ <=> Enzyme N6-(lipoyl)lysine + NADH + H+ (R07618, EC 1.8.1.4). Catalysed by dihydrolipoyl dehydrogenase: Osc7112_6179.

CAM (Crassulacean acid metabolism), dark (module M00168, complete in this genome)
Step 1: Phosphoenolpyruvate + CO2 => Oxaloacetate. Orthophosphate + Oxaloacetate <=> H2O + Phosphoenolpyruvate + CO2 (R00345, EC 4.1.1.31). Catalysed by phosphoenolpyruvate carboxylase: Osc7112_0330.
Step 2: Oxaloacetate <=> (S)-Malate. (S)-Malate + NAD+ <=> Oxaloacetate + NADH + H+ (R00342, EC 1.1.1.37). Catalysed by malate dehydrogenase: Osc7112_4586.

Further reactions
  Acetyl phosphate <=> Acetate. ATP + Acetate <=> ADP + Acetyl phosphate (R00315, EC 2.7.2.1). Catalysed by acetate kinase: Osc7112_5078.
  Pyruvate <=> Phosphoenolpyruvate. ATP + Pyruvate + H2O <=> AMP + Phosphoenolpyruvate + Orthophosphate (R00199, EC 2.7.9.2). Catalysed by pyruvate, water dikinase: Osc7112_2488, Osc7112_4473, Osc7112_5653.
  Phosphoenolpyruvate => Pyruvate. ATP + Pyruvate <=> ADP + Phosphoenolpyruvate (R00200, EC 2.7.1.40). Catalysed by pyruvate kinase: Osc7112_3931.
  Acetyl phosphate => Acetate. Acetyl phosphate + H2O <=> Acetate + Orthophosphate (R00317, EC 3.6.1.7). Catalysed by acylphosphatase: Osc7112_3432.
  Acetyl-CoA + Formate <=> Pyruvate. Acetyl-CoA + Formate <=> CoA + Pyruvate (R00212, EC 2.3.1.54). Catalysed by formate C-acetyltransferase: Osc7112_5387.
  Acetate <=> Acetyl adenylate. ATP + Acetate <=> Diphosphate + Acetyl adenylate (R00316, EC 6.2.1.1). Catalysed by acetyl-CoA synthetase: Osc7112_1642.
  Acetyl adenylate <=> Acetyl-CoA. Acetyl adenylate + CoA <=> AMP + Acetyl-CoA (R00236, EC 6.2.1.1). Catalysed by acetyl-CoA synthetase: Osc7112_1642.
  (S)-Malate <=> Pyruvate. (S)-Malate + NAD+ <=> Pyruvate + CO2 + NADH + H+ (R00214, EC 1.1.1.38). Catalysed by malate dehydrogenase (oxaloacetate-decarboxylating): Osc7112_3306.
  Acetyl-CoA => Malonyl-CoA. ATP + Acetyl-CoA + HCO3- <=> ADP + Orthophosphate + Malonyl-CoA (R00742, EC 6.4.1.2). Catalysed by acetyl-CoA carboxylase, biotin carboxylase subunit: Osc7112_3323; acetyl-CoA carboxylase carboxyl transferase subunit alpha: Osc7112_0946; acetyl-CoA carboxylase carboxyl transferase subunit beta: Osc7112_4838; acetyl-CoA carboxylase biotin carboxyl carrier protein: Osc7112_1364.
  Acetyl-CoA => alpha-Isopropylmalate. alpha-Isopropylmalate + CoA <=> Acetyl-CoA + 3-Methyl-2-oxobutanoic acid + H2O (R01213, EC 2.3.3.13). Catalysed by 2-isopropylmalate synthase: Osc7112_0590, Osc7112_3495.
  (R)-Lactate <=> Pyruvate. (R)-Lactate + NAD+ <=> Pyruvate + NADH + H+ (R00704, EC 1.1.1.28). Catalysed by D-lactate dehydrogenase: Osc7112_0083.
  Phosphoenolpyruvate => Pyruvate. Nucleoside triphosphate + Pyruvate <=> NDP + Phosphoenolpyruvate (R02320, EC 2.7.1.40). Catalysed by pyruvate kinase: Osc7112_3931.
  Ethanol <=> Acetaldehyde. Ethanol + NADP+ <=> Acetaldehyde + NADPH + H+ (R00746, EC 1.1.1.2). Catalysed by alcohol dehydrogenase (NADP+): Osc7112_1698.
  Acetaldehyde <=> Acetyl-CoA. Acetaldehyde + CoA + NAD+ <=> Acetyl-CoA + NADH + H+ (R00228, EC 1.2.1.10). Catalysed by acetaldehyde dehydrogenase / alcohol dehydrogenase: Osc7112_5389.
  Acetaldehyde <=> Acetate. Acetaldehyde + NAD+ + H2O <=> Acetate + NADH + H+ (R00710, EC 1.2.1.3). Catalysed by aldehyde dehydrogenase (NAD+): Osc7112_5448.
  Acetaldehyde <=> Acetate. Acetaldehyde + NADP+ + H2O <=> Acetate + NADPH + H+ (R00711, EC 1.2.1.-). Catalysed by aldehyde dehydrogenase: Osc7112_2800.
  Ethanol <=> Acetaldehyde. Ethanol + NAD+ <=> Acetaldehyde + NADH + H+ (R00754, EC 1.1.1.1). Catalysed by S-(hydroxymethyl)glutathione dehydrogenase / alcohol dehydrogenase: Osc7112_3909; acetaldehyde dehydrogenase / alcohol dehydrogenase: Osc7112_5389.
  (R)-S-Lactoylglutathione => (R)-Lactate. (R)-S-Lactoylglutathione + H2O <=> Glutathione + (R)-Lactate (R01736, EC 3.1.2.6). Catalysed by hydroxyacylglutathione hydrolase: Osc7112_3605.
  (R)-S-Lactoylglutathione <=> Methylglyoxal. (R)-S-Lactoylglutathione <=> Glutathione + Methylglyoxal (R02530, EC 4.4.1.5). Catalysed by lactoylglutathione lyase: Osc7112_3955.

Modules complete in this genome
  CAM (Crassulacean acid metabolism), dark (M00168)
  Pyruvate oxidation, pyruvate => acetyl-CoA (M00307)
